Organism: Pontibacter ramchanderi. Proteins placed by automatic annotation (unreviewed entries).

Sub-pathway: L-tryptophan from chorismate
Step 2 of 5: anthranilate phosphoribosyltransferase (EC 2.4.2.18). Genes: trpD (BD749_0573, A0A2N3V1Y2)
  N-(5-phospho-beta-D-ribosyl)anthranilate + diphosphate = 5-phospho-alpha-D-ribose 1-diphosphate + anthranilate [RHEA:11768]
Step 3 of 5: phosphoribosylanthranilate isomerase (EC 5.3.1.24). Genes: BD749_0590 (A0A2N3V1Z5), trpF (BD749_0571, A0A2N3V220)
  N-(5-phospho-beta-D-ribosyl)anthranilate = 1-(2-carboxyphenylamino)-1-deoxy-D-ribulose 5-phosphate [RHEA:21540]
Step 4 of 5: indole-3-glycerol-phosphate synthase (EC 4.1.1.48). Genes: trpC (BD749_0572, A0A2N3V1Y3)
  1-(2-carboxyphenylamino)-1-deoxy-D-ribulose 5-phosphate + H(+) = (1S,2R)-1-C-(indol-3-yl)glycerol 3-phosphate + CO2 + H2O [RHEA:23476]
Step 5 of 5: tryptophan synthase (EC 4.2.1.20). Genes: trpA (BD749_0569, A0A2N3V1X5), trpB (BD749_0570, A0A2N3V1X6)
  (1S,2R)-1-C-(indol-3-yl)glycerol 3-phosphate + L-serine = D-glyceraldehyde 3-phosphate + L-tryptophan + H2O [RHEA:10532]

Pathway: L-tryptophan biosynthesis (amino-acid biosynthesis) in Pontibacter ramchanderi.
